EMBL GEMs Nocardia cyriacigeorgica GUH 2: Transport, extracellular
Organism: Nocardia cyriacigeorgica GUH 2
30 reactions and 22 genes.
The model file names no subsystems; reactions are grouped by the subsystem or pathway that their identifiers have in BiGG, VMH, KEGG or MetaCyc, so a group may be only a fragment of its pathway.

1. Acetaldehyde reversible transport (ACALDt)
   Acetaldehyde [extracellular space] ⇌ Acetaldehyde [cytosol]
   Genes: none (spontaneous)

2. N-acetylneuraminate proton symport (ACNAMt2)
   N-Acetylneuraminate [extracellular space] + H+ [extracellular space] → N-Acetylneuraminate [cytosol] + H+ [cytosol]
   Genes: WP_014350727.1 or WP_014352308.1

3. L alanine reversible transport via proton symport (ALAt2r)
   L-Alanine [extracellular space] + H+ [extracellular space] ⇌ L-Alanine [cytosol] + H+ [cytosol]
   Genes: WP_014349007.1 or WP_014351735.1

4. L arganine reversible transport via proton symport (ARGt2r)
   L-Arginine [extracellular space] + H+ [extracellular space] → L-Arginine [cytosol] + H+ [cytosol]
   Genes: WP_014352848.1 or (WP_014349548.1 and WP_014352848.1)

5. ARGtiDF (ARGt5r)
   L-Arginine [extracellular space] ⇌ L-Arginine [cytosol]
   Genes: WP_014352848.1

6. Butyrate transport via proton symport, reversible (BUTt2r)
   Butyrate (n-C4:0) [extracellular space] + H+ [extracellular space] ⇌ Butyrate (n-C4:0) [cytosol] + H+ [cytosol]

7. Benzoate transport (diffusion) (BZt)
   Benzoate [extracellular space] ⇌ Benzoate [cytosol]
   Genes: none (spontaneous)

8. Choline transport via proton symport (CHLt2)
   Choline [extracellular space] + H+ [extracellular space] ⇌ Choline [cytosol] + H+ [cytosol]
   Genes: WP_014351339.1

9. CO2 transporter via diffusion (CO2t)
   CO2 [extracellular space] ⇌ CO2 [cytosol]
   Genes: none (spontaneous)

10. Deoxyadenosine transport in via proton symport (DADNt2)
   Deoxyadenosine [extracellular space] + H+ [extracellular space] → Deoxyadenosine [cytosol] + H+ [cytosol]
   Genes: WP_014348492.1

11. D-glucose transport in via proton symport (GLCt2)
   D-Glucose [extracellular space] + H+ [extracellular space] → D-Glucose [cytosol] + H+ [cytosol]
   Genes: WP_048834195.1

12. Glycine reversible transport via proton symport (GLYt2r)
   Glycine [extracellular space] + H+ [extracellular space] ⇌ Glycine [cytosol] + H+ [cytosol]
   Genes: WP_014351735.1

13. Guanosine transport in via proton symport (GSNt2)
   Guanosine [extracellular space] + H+ [extracellular space] → Guanosine [cytosol] + H+ [cytosol]
   Genes: WP_014348492.1

14. Guanine reversible transport via proton symport (GUAt2r)
   Guanine [extracellular space] + H+ [extracellular space] → Guanine [cytosol] + H+ [cytosol]
   Genes: WP_014349430.1

15. H2O transport via diffusion (H2Ot)
   H2O [extracellular space] ⇌ H2O [cytosol]
   Genes: WP_014349722.1 (can also be spontaneous)

16. H2St
   Hydrogen sulfide [extracellular space] ⇌ Hydrogen sulfide [cytosol]
   Genes: none (spontaneous)

17. Hypoxanthine reversible transport via proton symport (HXANt2r)
   H+ [extracellular space] + Hypoxanthine [extracellular space] → H+ [cytosol] + Hypoxanthine [cytosol]
   Genes: WP_014349430.1

18. Potassium reversible transport  via proton symport (Kt2r)
   H+ [extracellular space] + Potassium [extracellular space] → H+ [cytosol] + Potassium [cytosol]
   Genes: WP_014349912.1 or WP_014351880.1

19. Lactose transport via proton symport (LCTSt)
   H+ [extracellular space] + Lactose [extracellular space] ⇌ H+ [cytosol] + Lactose [cytosol]

20. LYStiDF (LYSt5r)
   L-Lysine [extracellular space] ⇌ L-Lysine [cytosol]
   Genes: WP_014352848.1

21. Methanol diffusion (MEOHt2)
   Methanol [extracellular space] ⇌ Methanol [cytosol]

22. Sodium proton antiporter  HNA is 11 (NAt3_1)
   Sodium [cytosol] + H+ [extracellular space] → H+ [cytosol] + Sodium [extracellular space]
   Genes: WP_014350314.1 or WP_014350390.1 or WP_014351038.1 or WP_014353309.1 or WP_014353311.1 or WP_014353314.1

23. Ammonia reversible transport (NH4t)
   Ammonium [extracellular space] ⇌ Ammonium [cytosol]
   Genes: WP_014352095.1 (can also be spontaneous)

24. NO transport (diffusion) (NOt)
   Nitric oxide [extracellular space] ⇌ Nitric oxide [cytosol]

25. O2 transport  diffusion (O2t)
   O2 [extracellular space] ⇌ O2 [cytosol]
   Genes: none (spontaneous)

26. Ornithine transport via diffusion (ORNt)
   Ornithine [extracellular space] ⇌ Ornithine [cytosol]
   Genes: WP_014352848.1

27. Pantothenate reversible transport via proton symport (PNTOt2)
   H+ [extracellular space] + (R)-Pantothenate [extracellular space] ⇌ H+ [cytosol] + (R)-Pantothenate [cytosol]
   Genes: C5B73_RS26265 [WP_014350156_1]

28. L proline reversible transport via proton symport (PROt2r)
   H+ [extracellular space] + L-Proline [extracellular space] ⇌ H+ [cytosol] + L-Proline [cytosol]
   Genes: WP_014352308.1

29. Spermidine transport out via proton antiport (SPMDt3)
   Spermidine [cytosol] + H+ [extracellular space] → H+ [cytosol] + Spermidine [extracellular space]
   Genes: WP_081505467.1

30. Xanthosine transport in via proton symport (XTSNt2)
   H+ [extracellular space] + Xanthosine [extracellular space] ⇌ H+ [cytosol] + Xanthosine [cytosol]
   Genes: WP_014348492.1